# Protein homeostasis > proteolysis > serine-type peptidase activities > S8-class protease (subtilisin) families > protease (SBT6.2)

Organism: Spirodela polyrhiza
Source: MapMan bin assignment (PLAZA 5.0)

Genes assigned to this bin (1):
- Spipo1G0031800

Identifier: 19.4.2.1.7
Parent bin: Protein homeostasis > proteolysis > serine-type peptidase activities > S8-class protease (subtilisin) families
